One subsystem of EMBL GEMs Desulfovibrio mexicanus DSM 13116, a genome-scale metabolic model of Desulfovibrio mexicanus DSM 13116: 5 reactions and 3 genes.
The model file names no subsystems; reactions are grouped by the subsystem or pathway that their identifiers have in BiGG, VMH, KEGG or MetaCyc, so a group may be only a fragment of its pathway.

reaction | equation | compartment | EC | gene rule | PMID
DCMP deaminase | DCMP + H+ + H2O ⇌ DUMP + Ammonium | cytosol | 3.5.4.12 | WP_089271929.1 | -
Nucleoside-triphosphatase (UTP) | H2O + UTP → H+ + Phosphate + UDP | cytosol | 3.6.1.5 | WP_089273204.1 | -
ITP:cytidine 5'-phosphotransferase | Cytidine + ITP → CMP + H+ + IDP | cytosol | 2.7.1.48 | - | -
Pyruvate kinase(5) | H+ + IDP + Phosphoenolpyruvate → ITP + Pyruvate | cytosol | 2.7.1.40 | WP_089272440.1 | -
Uridine kinase (ITP:Uridine) | ITP + Uridine → H+ + IDP + UMP | cytosol | 2.7.1.48 | - | -

Subsystem: Pyrimidine metabolism